Organism: Campylobacter sputorum subsp. sputorum. Proteins placed by automatic annotation (unreviewed entries).

Other members. Genes: mtnN (NCTC12475_00806, A0A381DIV2)

Pathway: L-methionine biosynthesis via salvage pathway (amino-acid biosynthesis) in Campylobacter sputorum subsp. sputorum.
